Organism: Limnohabitans curvus. Proteins placed by automatic annotation (unreviewed entries).

Sub-pathway: phosphatidylglycerol from CDP-diacylglycerol
Step 2 of 2: phosphatidylglycerophosphatase (EC 3.1.3.27). Genes: B9Z44_06355 (A0A315EN73)
  a 1,2-diacyl-sn-glycero-3-phospho-(1'-sn-glycero-3'-phosphate) + H2O = a 1,2-diacyl-sn-glycero-3-phospho-(1'-sn-glycerol) + phosphate [RHEA:33751]

Pathway: phosphatidylglycerol biosynthesis (phospholipid metabolism) in Limnohabitans curvus.
